Organism: Arabidopsis thaliana
Source: MapMan bin assignment (PLAZA 5.0)

Genes assigned to this bin (2):
- AT2G19390 (serine/arginine repetitive matrix protein)
- AT4G29790 (serine/arginine repetitive matrix protein)

MapMan bin: RNA biosynthesis > RNA polymerase II-dependent transcription > transcription co-activation > SAGA complex > HAT histone acetyltransferase module > component ADA3
Identifier: 15.3.4.3.1.3
Parent bin: RNA biosynthesis > RNA polymerase II-dependent transcription > transcription co-activation > SAGA complex > HAT histone acetyltransferase module
